A KEGG organism pathway
Organism: Alteromonas australica H 17 (Prokaryotes > Bacteria > other Gammaproteobacteria > Alteromonas)
Derived from the reference map by orthology, which does not show that the pathway is active here.

Reactions
Propenoyl-CoA <=> 3-Hydroxypropionyl-CoA. 3-Hydroxypropionyl-CoA <=> Propenoyl-CoA + H2O (R03045, EC 4.2.1.17). Catalysed by 3-hydroxyacyl-CoA dehydrogenase / enoyl-CoA hydratase / 3-hydroxybutyryl-CoA epimerase: fadJ (EP13_06495); 3-hydroxyacyl-CoA dehydrogenase / enoyl-CoA hydratase / 3-hydroxybutyryl-CoA epimerase / enoyl-CoA isomerase: fadB (EP13_02845).
3-Oxopropanoate => Acetyl-CoA. 3-Oxopropanoate + CoA + NAD+ <=> Acetyl-CoA + CO2 + NADH + H+ (R00705, EC 1.2.1.18, 1.2.1.27). Catalysed by malonate-semialdehyde dehydrogenase (acetylating) / methylmalonate-semialdehyde dehydrogenase: EP13_00600, EP13_09710, EP13_14180.
3-Oxopropanoate => Acetyl-CoA. 3-Oxopropanoate + CoA + NADP+ <=> Acetyl-CoA + CO2 + NADPH + H+ (R00706, EC 1.2.1.18). Catalysed by malonate-semialdehyde dehydrogenase (acetylating) / methylmalonate-semialdehyde dehydrogenase: EP13_00600, EP13_09710, EP13_14180.
3-Oxopropanoate <=> beta-Alanine. L-Alanine + 3-Oxopropanoate <=> Pyruvate + beta-Alanine (R00907, EC 2.6.1.18). Catalysed by beta-alanine--pyruvate transaminase: EP13_00595.
beta-Alanine => Pantothenate. ATP + (R)-Pantoate + beta-Alanine <=> AMP + Diphosphate + Pantothenate (R02473, EC 6.3.2.1). Catalysed by pantoate--beta-alanine ligase: EP13_17125.
L-Aspartate => beta-Alanine. L-Aspartate <=> beta-Alanine + CO2 (R00489, EC 4.1.1.15). Catalysed by glutamate decarboxylase: EP13_17130.
5,6-Dihydrouracil <=> 3-Ureidopropionate. 5,6-Dihydrouracil + H2O <=> 3-Ureidopropionate (R02269, EC 3.5.2.2). Catalysed by dihydropyrimidinase: EP13_00620.
3-Ureidopropionate <=> beta-Alanine. 3-Ureidopropionate + H2O <=> beta-Alanine + CO2 + Ammonia (R00905, EC 3.5.1.6). Catalysed by beta-ureidopropionase / N-carbamoyl-L-amino-acid hydrolase: EP13_00610, EP13_17945.
3-Aminopropanal => beta-Alanine. 3-Aminopropanal + NAD+ + H2O <=> beta-Alanine + NADH + H+ (R00904, EC 1.2.1.3). Catalysed by aldehyde dehydrogenase (NAD+): EP13_02630, EP13_17940.
4-Aminobutyraldehyde => 4-Aminobutanoate. 4-Aminobutyraldehyde + NAD+ + H2O <=> 4-Aminobutanoate + NADH + H+ (R02549, EC 1.2.1.3). Catalysed by aldehyde dehydrogenase (NAD+): EP13_02630, EP13_17940.

The pathway described above: beta-Alanine metabolism - Alteromonas australica H 17
KEGG pathway aal00410
Class: Metabolism > Metabolism of other amino acids
